NUDCD3: predicted functional interactions
Reactome functional interaction network. Organism: Homo sapiens.

NUDCD3 has a predicted functional interaction (classifier score) with FKBP5 (0.88).